Glycerophospholipid metabolism in Thiocapsa marina 5811 (part 2 of 2)
Subsystem of EMBL GEMs Thiocapsa marina 5811, a genome-scale metabolic model of Thiocapsa marina 5811. It holds 183 reactions and 30 genes.
The model file names no subsystems; reactions are grouped by the subsystem or pathway that their identifiers have in BiGG, VMH, KEGG or MetaCyc, so a group may be only a fragment of its pathway.

reaction | equation | compartment | EC | gene rule | PMID
GPDDA3pp: Glycerophosphodiester phosphodiesterase (Glycerophosphoserine) | Glycerophosphoserine + H2O -> Glycerol 3-phosphate + H+ + L-Serine | periplasm | 3.1.4.46 | WP_007194473.1 | -
GPDDA4: Glycerophosphodiester phosphodiesterase (Glycerophosphoglycerol) | Glycerophosphoglycerol + H2O -> Glycerol + Glycerol 3-phosphate + H+ | cytosol | 3.1.4.46 | WP_007194473.1 or WP_050799464.1 | -
GPDDA5: Glycerophosphodiester phosphodiesterase (Glycerophosphoinositol) | Sn-Glycero-3-phospho-1-inositol + H2O -> Glycerol 3-phosphate + H+ + Myo-Inositol | cytosol | 3.1.4.44 | WP_007194473.1 or WP_050799464.1 | -
GPDDA5pp: Glycerophosphodiester phosphodiesterase (Glycerophosphoinositol) | Sn-Glycero-3-phospho-1-inositol + H2O -> Glycerol 3-phosphate + H+ + Myo-Inositol | periplasm | 3.1.4.44 | WP_007194473.1 | -
LPLIPAL2E160: Lysophospholipase L2 (2-acylglycerophosphoethanolamine, n-C16:0) | 2-Acyl-sn-glycero-3-phosphoethanolamine (n-C16:0) + H2O -> Sn-Glycero-3-phosphoethanolamine + H+ + Hexadecanoate (n-C16:0) | cytosol | 3.1.1.5 | WP_007194998.1 | -
GPDDA2: Glycerophosphodiester phosphodiesterase (Glycerophosphoethanolamine) | Sn-Glycero-3-phosphoethanolamine + H2O -> Ethanolamine + Glycerol 3-phosphate + H+ | cytosol | 3.1.4.46 | WP_007194473.1 or WP_050799464.1 | -
LPLIPAL2E180: Lysophospholipase L2 (2-acylglycerophosphoethanolamine, n-C18:0) | 2-Acyl-sn-glycero-3-phosphoethanolamine (n-C18:0) + H2O -> Sn-Glycero-3-phosphoethanolamine + H+ + Octadecanoate (n-C18:0) | cytosol | 3.1.1.5 | WP_007194998.1 | -
PGPP120pp: Phosphatidylglycerol phosphate phosphatase (periplasm, n-C14:0) | H2O + Phosphatidylglycerophosphate (didodecanoyl, n-C12:0) -> Phosphatidylglycerol (didodecanoyl, n-C12:0) + Phosphate | periplasm | 3.1.3.27 | WP_007191878.1 or WP_007194212.1 | -
CLPNS120pp: Cardiolipin synthase (periplasmic, n-C12:0) | 2 Phosphatidylglycerol (didodecanoyl, n-C12:0) <-> Cardiolipin (tetradodecanoyl, n-C12:0) + Glycerol | periplasm | - | WP_007193733.1 or WP_007195056.1 or WP_007195371.1 or WP_083829207.1 | -
CLPNH120pp: Cardiolipin hydrolase (periplasm, n-C12:0) | Cardiolipin (tetradodecanoyl, n-C12:0) + H2O -> H+ + 1,2-didodecanoyl-sn-glycerol 3-phosphate + Phosphatidylglycerol (didodecanoyl, n-C12:0) | periplasm | - | - | -
PLIPA2A120pp: Phospholipase A2 (phosphatidate, n-C12:0) (periplasm) | H2O + 1,2-didodecanoyl-sn-glycerol 3-phosphate -> 1-dodecanoyl-sn-glycerol 3-phosphate + Dodecanoate (n-C12:0) + H+ | periplasm | 3.1.1.4 | WP_007192212.1 | -
LPLIPAL1A120pp: Lysophospholipase L1 (2-acylglycerophosphotidate, n-C12:0) (periplasm) | 1-dodecanoyl-sn-glycerol 3-phosphate + H2O -> Dodecanoate (n-C12:0) + Glycerol 3-phosphate + H+ | periplasm | 3.1.1.5 | WP_007191588.1 or WP_007192118.1 | -
PLIPA1G120pp: Phospholipase A1 (phosphatidylglycerol, n-C12:0) (periplasm) | H2O + Phosphatidylglycerol (didodecanoyl, n-C12:0) -> 2-Acyl-sn-glycero-3-phosphoglycerol (n-C12:0) + Dodecanoate (n-C12:0) + H+ | periplasm | - | WP_007192212.1 | -
PLIPA2G120pp: Phospholipase A2 (phosphatidylglycerol, n-C12:0) (periplasm) | H2O + Phosphatidylglycerol (didodecanoyl, n-C12:0) -> 1-Acyl-sn-glycero-3-phosphoglycerol (n-C12:0) + Dodecanoate (n-C12:0) + H+ | periplasm | - | WP_007192212.1 | -
LPLIPAL1G120pp: Lysophospholipase L1 (2-acylglycerophosphoglycerol, n-C12:0) (periplasm) | 1-Acyl-sn-glycero-3-phosphoglycerol (n-C12:0) + H2O -> Dodecanoate (n-C12:0) + Glycerophosphoglycerol + H+ | periplasm | - | WP_007191588.1 or WP_007192118.1 | -
GPDDA4pp: Glycerophosphodiester phosphodiesterase (Glycerophosphoglycerol) | Glycerophosphoglycerol + H2O -> Glycerol + Glycerol 3-phosphate + H+ | periplasm | 3.1.4.46 | WP_007194473.1 | -
CLPNS140pp: Cardiolipin synthase (periplasmic, n-C14:0) | 2 Phosphatidylglycerol (ditetradecanoyl, n-C14:0) <-> Cardiolipin (tetratetradecanoyl, n-C14:0) + Glycerol | periplasm | - | WP_007193733.1 or WP_007195056.1 or WP_007195371.1 or WP_083829207.1 | -
CLPNH140pp: Cardiolipin hydrolase (periplasm, n-C14:0) | Cardiolipin (tetratetradecanoyl, n-C14:0) + H2O -> H+ + 1,2-ditetradecanoyl-sn-glycerol 3-phosphate + Phosphatidylglycerol (ditetradecanoyl, n-C14:0) | periplasm | - | - | -
PLIPA2A140pp: Phospholipase A2 (phosphatidate, n-C14:0) (periplasm) | H2O + 1,2-ditetradecanoyl-sn-glycerol 3-phosphate -> 1-tetradecanoyl-sn-glycerol 3-phosphate + H+ + Tetradecanoate (n-C14:0) | periplasm | 3.1.1.4 | WP_007192212.1 | -
LPLIPAL1A140pp: Lysophospholipase L1 (2-acylglycerophosphotidate, n-C14:0) (periplasm) | 1-tetradecanoyl-sn-glycerol 3-phosphate + H2O -> Glycerol 3-phosphate + H+ + Tetradecanoate (n-C14:0) | periplasm | 3.1.1.5 | WP_007191588.1 or WP_007192118.1 | -
PLIPA1G140pp: Phospholipase A1 (phosphatidylglycerol, n-C14:0) (periplasm) | H2O + Phosphatidylglycerol (ditetradecanoyl, n-C14:0) -> 2-Acyl-sn-glycero-3-phosphoglycerol (n-C14:0) + H+ + Tetradecanoate (n-C14:0) | periplasm | - | WP_007192212.1 | -
PLIPA2G140pp: Phospholipase A2 (phosphatidylglycerol, n-C14:0) (periplasm) | H2O + Phosphatidylglycerol (ditetradecanoyl, n-C14:0) -> 1-Acyl-sn-glycero-3-phosphoglycerol (n-C14:0) + H+ + Tetradecanoate (n-C14:0) | periplasm | - | WP_007192212.1 | -
LPLIPAL1G140pp: Lysophospholipase L1 (2-acylglycerophosphoglycerol, n-C14:0) (periplasm) | 1-Acyl-sn-glycero-3-phosphoglycerol (n-C14:0) + H2O -> Glycerophosphoglycerol + H+ + Tetradecanoate (n-C14:0) | periplasm | - | WP_007191588.1 or WP_007192118.1 | -
CLPNS141pp: Cardiolipin synthase (periplasmic, n-C14:1) | 2 Phosphatidylglycerol (ditetradec-7-enoyl, n-C14:1) <-> Cardiolipin (tetratetradec-7-enoyl, n-C14:1) + Glycerol | periplasm | - | WP_007193733.1 or WP_007195056.1 or WP_007195371.1 or WP_083829207.1 | -
CLPNH141pp: Cardiolipin hydrolase (periplasm, n-C14:1) | Cardiolipin (tetratetradec-7-enoyl, n-C14:1) + H2O -> H+ + 1,2-ditetradec-7-enoyl-sn-glycerol 3-phosphate + Phosphatidylglycerol (ditetradec-7-enoyl, n-C14:1) | periplasm | - | - | -
PLIPA2A141pp: Phospholipase A2 (phosphatidate, n-C14:1) (periplasm) | H2O + 1,2-ditetradec-7-enoyl-sn-glycerol 3-phosphate -> 1-tetradec-7-enoyl-sn-glycerol 3-phosphate + H+ + Tetradecenoate (n-C14:1) | periplasm | 3.1.1.4 | WP_007192212.1 | -
LPLIPAL1A141pp: Lysophospholipase L1 (2-acylglycerophosphotidate, n-C14:1) (periplasm) | 1-tetradec-7-enoyl-sn-glycerol 3-phosphate + H2O -> Glycerol 3-phosphate + H+ + Tetradecenoate (n-C14:1) | periplasm | 3.1.1.5 | WP_007191588.1 or WP_007192118.1 | -
PLIPA1G141pp: Phospholipase A1 (phosphatidylglycerol, n-C14:1) (periplasm) | H2O + Phosphatidylglycerol (ditetradec-7-enoyl, n-C14:1) -> 2-Acyl-sn-glycero-3-phosphoglycerol (n-C14:1) + H+ + Tetradecenoate (n-C14:1) | periplasm | - | WP_007192212.1 | -
PLIPA2G141pp: Phospholipase A2 (phosphatidylglycerol, n-C14:1) (periplasm) | H2O + Phosphatidylglycerol (ditetradec-7-enoyl, n-C14:1) -> 1-Acyl-sn-glycero-3-phosphoglycerol (n-C14:1) + H+ + Tetradecenoate (n-C14:1) | periplasm | - | WP_007192212.1 | -
LPLIPAL1G141pp: Lysophospholipase L1 (2-acylglycerophosphoglycerol, n-C14:1) (periplasm) | 1-Acyl-sn-glycero-3-phosphoglycerol (n-C14:1) + H2O -> Glycerophosphoglycerol + H+ + Tetradecenoate (n-C14:1) | periplasm | - | WP_007191588.1 or WP_007192118.1 | -
CLPNS160pp: Cardiolipin synthase (periplasmic, n-C16:0) | 2 Phosphatidylglycerol (dihexadecanoyl, n-C16:0) <-> Cardiolipin (tetrahexadecanoyl, n-C16:0) + Glycerol | periplasm | - | WP_007193733.1 or WP_007195056.1 or WP_007195371.1 or WP_083829207.1 | -
CLPNH160pp: Cardiolipin hydrolase (periplasm, n-C16:0) | Cardiolipin (tetrahexadecanoyl, n-C16:0) + H2O -> H+ + 1,2-dihexadecanoyl-sn-glycerol 3-phosphate + Phosphatidylglycerol (dihexadecanoyl, n-C16:0) | periplasm | - | - | -
PLIPA2A160pp: Phospholipase A2 (phosphatidate, n-C16:0) (periplasm) | H2O + 1,2-dihexadecanoyl-sn-glycerol 3-phosphate -> 1-hexadecanoyl-sn-glycerol 3-phosphate + H+ + Hexadecanoate (n-C16:0) | periplasm | 3.1.1.4 | WP_007192212.1 | -
LPLIPAL1A160pp: Lysophospholipase L1 (2-acylglycerophosphotidate, n-C16:0) (periplasm) | 1-hexadecanoyl-sn-glycerol 3-phosphate + H2O -> Glycerol 3-phosphate + H+ + Hexadecanoate (n-C16:0) | periplasm | 3.1.1.5 | WP_007191588.1 or WP_007192118.1 | -
PLIPA1G160pp: Phospholipase A1 (phosphatidylglycerol, n-C16:0) (periplasm) | H2O + Phosphatidylglycerol (dihexadecanoyl, n-C16:0) -> 2-Acyl-sn-glycero-3-phosphoglycerol (n-C16:0) + H+ + Hexadecanoate (n-C16:0) | periplasm | - | WP_007192212.1 | -
PLIPA2G160pp: Phospholipase A2 (phosphatidylglycerol, n-C16:0) (periplasm) | H2O + Phosphatidylglycerol (dihexadecanoyl, n-C16:0) -> 1-Acyl-sn-glycero-3-phosphoglycerol (n-C16:0) + H+ + Hexadecanoate (n-C16:0) | periplasm | - | WP_007192212.1 | -
LPLIPAL1G160pp: Lysophospholipase L1 (2-acylglycerophosphoglycerol, n-C16:0) (periplasm) | 1-Acyl-sn-glycero-3-phosphoglycerol (n-C16:0) + H2O -> Glycerophosphoglycerol + H+ + Hexadecanoate (n-C16:0) | periplasm | - | WP_007191588.1 or WP_007192118.1 | -
CLPNS161pp: Cardiolipin synthase (periplasmic, n-C16:1) | 2 Phosphatidylglycerol (dihexadec-9-enoyl, n-C16:1) <-> Cardiolipin (tetrahexadec-9-enoyl, n-C16:1) + Glycerol | periplasm | - | WP_007193733.1 or WP_007195056.1 or WP_007195371.1 or WP_083829207.1 | -
CLPNH161pp: Cardiolipin hydrolase (periplasm, n-C16:1) | Cardiolipin (tetrahexadec-9-enoyl, n-C16:1) + H2O -> H+ + 1,2-dihexadec-9-enoyl-sn-glycerol 3-phosphate + Phosphatidylglycerol (dihexadec-9-enoyl, n-C16:1) | periplasm | - | - | -
PLIPA2A161pp: Phospholipase A2 (phosphatidate, n-C16:1) (periplasm) | H2O + 1,2-dihexadec-9-enoyl-sn-glycerol 3-phosphate -> 1-hexadec-9-enoyl-sn-glycerol 3-phosphate + H+ + Hexadecenoate (n-C16:1) | periplasm | - | WP_007192212.1 | -
LPLIPAL1A161pp: Lysophospholipase L1 (2-acylglycerophosphotidate, n-C16:1) (periplasm) | 1-hexadec-9-enoyl-sn-glycerol 3-phosphate + H2O -> Glycerol 3-phosphate + H+ + Hexadecenoate (n-C16:1) | periplasm | - | WP_007191588.1 or WP_007192118.1 | -
PLIPA1G161pp: Phospholipase A1 (phosphatidylglycerol, n-C16:1) (periplasm) | H2O + Phosphatidylglycerol (dihexadec-9-enoyl, n-C16:1) -> 2-Acyl-sn-glycero-3-phosphoglycerol (n-C16:1) + H+ + Hexadecenoate (n-C16:1) | periplasm | - | WP_007192212.1 | -
PLIPA2G161pp: Phospholipase A2 (phosphatidylglycerol, n-C16:1) (periplasm) | H2O + Phosphatidylglycerol (dihexadec-9-enoyl, n-C16:1) -> 1-Acyl-sn-glycero-3-phosphoglycerol (n-C16:1) + H+ + Hexadecenoate (n-C16:1) | periplasm | - | WP_007192212.1 | -
LPLIPAL1G161pp: Lysophospholipase L1 (2-acylglycerophosphoglycerol, n-C16:1) (periplasm) | 1-Acyl-sn-glycero-3-phosphoglycerol (n-C16:1) + H2O -> Glycerophosphoglycerol + H+ + Hexadecenoate (n-C16:1) | periplasm | - | WP_007191588.1 or WP_007192118.1 | -
CLPNS180pp: Cardiolipin synthase (periplasmic, n-C18:0) | 2 Phosphatidylglycerol (dioctadecanoyl, n-C18:0) <-> Cardiolipin (tetraoctadecanoyl, n-C18:0) + Glycerol | periplasm | - | WP_007193733.1 or WP_007195056.1 or WP_007195371.1 or WP_083829207.1 | -
CLPNH180pp: Cardiolipin hydrolase (periplasm, n-C18:0) | Cardiolipin (tetraoctadecanoyl, n-C18:0) + H2O -> H+ + 1,2-dioctadecanoyl-sn-glycerol 3-phosphate + Phosphatidylglycerol (dioctadecanoyl, n-C18:0) | periplasm | - | - | -
PLIPA2A180pp: Phospholipase A2 (phosphatidate, n-C18:0) (periplasm) | H2O + 1,2-dioctadecanoyl-sn-glycerol 3-phosphate -> 1-octadecanoyl-sn-glycerol 3-phosphate + H+ + Octadecanoate (n-C18:0) | periplasm | 3.1.1.4 | WP_007192212.1 | -
LPLIPAL1A180pp: Lysophospholipase L1 (2-acylglycerophosphotidate, n-C18:0) (periplasm) | 1-octadecanoyl-sn-glycerol 3-phosphate + H2O -> Glycerol 3-phosphate + H+ + Octadecanoate (n-C18:0) | periplasm | 3.1.1.5 | WP_007191588.1 or WP_007192118.1 | -
PLIPA1G180pp: Phospholipase A1 (phosphatidylglycerol, n-C18:0) (periplasm) | H2O + Phosphatidylglycerol (dioctadecanoyl, n-C18:0) -> 2-Acyl-sn-glycero-3-phosphoglycerol (n-C18:0) + H+ + Octadecanoate (n-C18:0) | periplasm | - | WP_007192212.1 | -
PLIPA2G180pp: Phospholipase A2 (phosphatidylglycerol, n-C18:0) (periplasm) | H2O + Phosphatidylglycerol (dioctadecanoyl, n-C18:0) -> 1-Acyl-sn-glycero-3-phosphoglycerol (n-C18:0) + H+ + Octadecanoate (n-C18:0) | periplasm | - | WP_007192212.1 | -
LPLIPAL1G180pp: Lysophospholipase L1 (2-acylglycerophosphoglycerol, n-C18:0) (periplasm) | 1-Acyl-sn-glycero-3-phosphoglycerol (n-C18:0) + H2O -> Glycerophosphoglycerol + H+ + Octadecanoate (n-C18:0) | periplasm | - | WP_007191588.1 or WP_007192118.1 | -
CLPNS181pp: Cardiolipin synthase (periplasmic, n-C18:1) | 2 Phosphatidylglycerol (dioctadec-11-enoyl, n-C18:1) <-> Cardiolipin (tetraoctadec-11-enoyl, n-C18:1) + Glycerol | periplasm | - | WP_007193733.1 or WP_007195056.1 or WP_007195371.1 or WP_083829207.1 | -
CLPNH181pp: Cardiolipin hydrolase (periplasm, n-C18:1) | Cardiolipin (tetraoctadec-11-enoyl, n-C18:1) + H2O -> H+ + 1,2-dioctadec-11-enoyl-sn-glycerol 3-phosphate + Phosphatidylglycerol (dioctadec-11-enoyl, n-C18:1) | periplasm | - | - | -
PLIPA2A181pp: Phospholipase A2 (phosphatidate, n-C18:1) (periplasm) | H2O + 1,2-dioctadec-11-enoyl-sn-glycerol 3-phosphate -> 1-octadec-11-enoyl-sn-glycerol 3-phosphate + H+ + Octadecenoate (n-C18:1) | periplasm | - | WP_007192212.1 | -
LPLIPAL1A181pp: Lysophospholipase L1 (2-acylglycerophosphotidate, n-C18:1) (periplasm) | 1-octadec-11-enoyl-sn-glycerol 3-phosphate + H2O -> Glycerol 3-phosphate + H+ + Octadecenoate (n-C18:1) | periplasm | - | WP_007191588.1 or WP_007192118.1 | -
PLIPA1G181pp: Phospholipase A1 (phosphatidylglycerol, n-C18:1) (periplasm) | H2O + Phosphatidylglycerol (dioctadec-11-enoyl, n-C18:1) -> 2-Acyl-sn-glycero-3-phosphoglycerol (n-C18:1) + H+ + Octadecenoate (n-C18:1) | periplasm | - | WP_007192212.1 | -
PLIPA2G181pp: Phospholipase A2 (phosphatidylglycerol, n-C18:1) (periplasm) | H2O + Phosphatidylglycerol (dioctadec-11-enoyl, n-C18:1) -> 1-Acyl-sn-glycero-3-phosphoglycerol (n-C18:1) + H+ + Octadecenoate (n-C18:1) | periplasm | - | WP_007192212.1 | -
LPLIPAL1G181pp: Lysophospholipase L1 (2-acylglycerophosphoglycerol, n-C18:1) (periplasm) | 1-Acyl-sn-glycero-3-phosphoglycerol (n-C18:1) + H2O -> Glycerophosphoglycerol + H+ + Octadecenoate (n-C18:1) | periplasm | - | WP_007191588.1 or WP_007192118.1 | -
PGPP140pp: Phosphatidylglycerol phosphate phosphatase (periplasm, n-C14:0) | H2O + Phosphatidylglycerophosphate (ditetradecanoyl, n-C14:0) -> Phosphatidylglycerol (ditetradecanoyl, n-C14:0) + Phosphate | periplasm | - | WP_007191878.1 or WP_007194212.1 | -
PGPP141pp: Phosphatidylglycerol phosphate phosphatase (periplasm, n-C14:1) | H2O + Phosphatidylglycerophosphate (ditetradec-7-enoyl, n-C14:1) -> Phosphatidylglycerol (ditetradec-7-enoyl, n-C14:1) + Phosphate | periplasm | - | WP_007191878.1 or WP_007194212.1 | -
PGPP160pp: Phosphatidylglycerol phosphate phosphatase (periplasm, n-C16:0) | H2O + Phosphatidylglycerophosphate (dihexadecanoyl, n-C16:0) -> Phosphatidylglycerol (dihexadecanoyl, n-C16:0) + Phosphate | periplasm | 3.1.3.27 | WP_007191878.1 or WP_007194212.1 | -
PGPP161pp: Phosphatidylglycerol phosphate phosphatase (periplasm, n-C16:1) | H2O + Phosphatidylglycerophosphate (dihexadec-9-enoyl, n-C16:1) -> Phosphatidylglycerol (dihexadec-9-enoyl, n-C16:1) + Phosphate | periplasm | 3.1.3.27 | WP_007191878.1 or WP_007194212.1 | -
PGPP180pp: Phosphatidylglycerol phosphate phosphatase (periplasm, n-C18:0) | H2O + Phosphatidylglycerophosphate (dioctadecanoyl, n-C18:0) -> Phosphatidylglycerol (dioctadecanoyl, n-C18:0) + Phosphate | periplasm | 3.1.3.27 | WP_007191878.1 or WP_007194212.1 | -
PGPP181pp: Phosphatidylglycerol phosphate phosphatase (periplasm, n-C18:1) | H2O + Phosphatidylglycerophosphate (dioctadec-11-enoyl, n-C18:1) -> Phosphatidylglycerol (dioctadec-11-enoyl, n-C18:1) + Phosphate | periplasm | 3.1.3.27 | WP_007191878.1 or WP_007194212.1 | -
PLIPA1E120pp: Phospholipase A1 (phosphatidylethanolamine, n-C12:0) (periplasm) | H2O + Phosphatidylethanolamine (didodecanoyl, n-C12:0) -> 2-Acyl-sn-glycero-3-phosphoethanolamine (n-C12:0) + Dodecanoate (n-C12:0) + H+ | periplasm | - | WP_007192212.1 | -
PLIPA1E140pp: Phospholipase A1 (phosphatidylethanolamine, n-C14:0) (periplasm) | H2O + Phosphatidylethanolamine (ditetradecanoyl, n-C14:0) -> 2-Acyl-sn-glycero-3-phosphoethanolamine (n-C14:0) + H+ + Tetradecanoate (n-C14:0) | periplasm | - | WP_007192212.1 | -
PLIPA1E141pp: Phospholipase A1 (phosphatidylethanolamine, n-C14:1) (periplasm) | H2O + Phosphatidylethanolamine (ditetradec-7-enoyl, n-C14:1) -> 2-Acyl-sn-glycero-3-phosphoethanolamine (n-C14:1) + H+ + Tetradecenoate (n-C14:1) | periplasm | - | WP_007192212.1 | -
PLIPA1E160pp: Phospholipase A1 (phosphatidylethanolamine, n-C16:0) (periplasm) | H2O + Phosphatidylethanolamine (dihexadecanoyl, n-C16:0) -> 2-Acyl-sn-glycero-3-phosphoethanolamine (n-C16:0) + H+ + Hexadecanoate (n-C16:0) | periplasm | 3.1.1.32 | WP_007192212.1 | -
PLIPA1E161pp: Phospholipase A1 (phosphatidylethanolamine, n-C16:1) (periplasm) | H2O + Phosphatidylethanolamine (dihexadec-9enoyl, n-C16:1) -> 2-Acyl-sn-glycero-3-phosphoethanolamine (n-C16:1) + H+ + Hexadecenoate (n-C16:1) | periplasm | - | WP_007192212.1 | -
PLIPA1E180pp: Phospholipase A1 (phosphatidylethanolamine, n-C18:0) (periplasm) | H2O + Phosphatidylethanolamine (dioctadecanoyl, n-C18:0) -> 2-Acyl-sn-glycero-3-phosphoethanolamine (n-C18:0) + H+ + Octadecanoate (n-C18:0) | periplasm | 3.1.1.32 | WP_007192212.1 | -
PLIPA1E181pp: Phospholipase A1 (phosphatidylethanolamine, n-C18:1) (periplasm) | H2O + Phosphatidylethanolamine (dioctadec-11-enoyl, n-C18:1) -> 2-Acyl-sn-glycero-3-phosphoethanolamine (n-C18:1) + H+ + Octadecenoate (n-C18:1) | periplasm | - | WP_007192212.1 | -
PLIPA2E120pp: Phospholipase A2 (phosphatidylethanolamine, n-C12:0) (periplasm) | H2O + Phosphatidylethanolamine (didodecanoyl, n-C12:0) -> 1-Acyl-sn-glycero-3-phosphoethanolamine (n-C12:0) + Dodecanoate (n-C12:0) + H+ | periplasm | - | WP_007192212.1 | -
LPLIPAL1E120pp: Lysophospholipase L1 (2-acylglycerophosphoethanolamine, n-C12:0) (periplasm) | 1-Acyl-sn-glycero-3-phosphoethanolamine (n-C12:0) + H2O -> Dodecanoate (n-C12:0) + Sn-Glycero-3-phosphoethanolamine + H+ | periplasm | - | WP_007191588.1 or WP_007192118.1 | -
GPDDA2pp: Glycerophosphodiester phosphodiesterase (Glycerophosphoethanolamine) | Sn-Glycero-3-phosphoethanolamine + H2O -> Ethanolamine + Glycerol 3-phosphate + H+ | periplasm | 3.1.4.46 | WP_007194473.1 | -
PLIPA2E140pp: Phospholipase A2 (phosphatidylethanolamine, n-C14:0) (periplasm) | H2O + Phosphatidylethanolamine (ditetradecanoyl, n-C14:0) -> 1-Acyl-sn-glycero-3-phosphoethanolamine (n-C14:0) + H+ + Tetradecanoate (n-C14:0) | periplasm | - | WP_007192212.1 | -
LPLIPAL1E140pp: Lysophospholipase L1 (2-acylglycerophosphoethanolamine, n-C14:0) (periplasm) | 1-Acyl-sn-glycero-3-phosphoethanolamine (n-C14:0) + H2O -> Sn-Glycero-3-phosphoethanolamine + H+ + Tetradecanoate (n-C14:0) | periplasm | - | WP_007191588.1 or WP_007192118.1 | -
PLIPA2E141pp: Phospholipase A2 (phosphatidylethanolamine, n-C14:1) (periplasm) | H2O + Phosphatidylethanolamine (ditetradec-7-enoyl, n-C14:1) -> 1-Acyl-sn-glycero-3-phosphoethanolamine (n-C14:1) + H+ + Tetradecenoate (n-C14:1) | periplasm | - | WP_007192212.1 | -
LPLIPAL1E141pp: Lysophospholipase L1 (2-acylglycerophosphoethanolamine, n-C14:1) (periplasm) | 1-Acyl-sn-glycero-3-phosphoethanolamine (n-C14:1) + H2O -> Sn-Glycero-3-phosphoethanolamine + H+ + Tetradecenoate (n-C14:1) | periplasm | - | WP_007191588.1 or WP_007192118.1 | -
PLIPA2E160pp: Phospholipase A2 (phosphatidylethanolamine, n-C16:0) (periplasm) | H2O + Phosphatidylethanolamine (dihexadecanoyl, n-C16:0) -> 1-Acyl-sn-glycero-3-phosphoethanolamine (n-C16:0) + H+ + Hexadecanoate (n-C16:0) | periplasm | - | WP_007192212.1 | -
LPLIPAL1E160pp: Lysophospholipase L1 (2-acylglycerophosphoethanolamine, n-C16:0) (periplasm) | 1-Acyl-sn-glycero-3-phosphoethanolamine (n-C16:0) + H2O -> Sn-Glycero-3-phosphoethanolamine + H+ + Hexadecanoate (n-C16:0) | periplasm | - | WP_007191588.1 or WP_007192118.1 | -
PLIPA2E161pp: Phospholipase A2 (phosphatidylethanolamine, n-C16:1) (periplasm) | H2O + Phosphatidylethanolamine (dihexadec-9enoyl, n-C16:1) -> 1-Acyl-sn-glycero-3-phosphoethanolamine (n-C16:1) + H+ + Hexadecenoate (n-C16:1) | periplasm | - | WP_007192212.1 | -
LPLIPAL1E161pp: Lysophospholipase L1 (2-acylglycerophosphoethanolamine, n-C16:1) (periplasm) | 1-Acyl-sn-glycero-3-phosphoethanolamine (n-C16:1) + H2O -> Sn-Glycero-3-phosphoethanolamine + H+ + Hexadecenoate (n-C16:1) | periplasm | - | WP_007191588.1 or WP_007192118.1 | -
PLIPA2E180pp: Phospholipase A2 (phosphatidylethanolamine, n-C18:0) (periplasm) | H2O + Phosphatidylethanolamine (dioctadecanoyl, n-C18:0) -> 1-Acyl-sn-glycero-3-phosphoethanolamine (n-C18:0) + H+ + Octadecanoate (n-C18:0) | periplasm | - | WP_007192212.1 | -
LPLIPAL1E180pp: Lysophospholipase L1 (2-acylglycerophosphoethanolamine, n-C18:0) (periplasm) | 1-Acyl-sn-glycero-3-phosphoethanolamine (n-C18:0) + H2O -> Sn-Glycero-3-phosphoethanolamine + H+ + Octadecanoate (n-C18:0) | periplasm | - | WP_007191588.1 or WP_007192118.1 | -
PLIPA2E181pp: Phospholipase A2 (phosphatidylethanolamine, n-C18:1) (periplasm) | H2O + Phosphatidylethanolamine (dioctadec-11-enoyl, n-C18:1) -> 1-Acyl-sn-glycero-3-phosphoethanolamine (n-C18:1) + H+ + Octadecenoate (n-C18:1) | periplasm | - | WP_007192212.1 | -
LPLIPAL1E181pp: Lysophospholipase L1 (2-acylglycerophosphoethanolamine, n-C18:1) (periplasm) | 1-Acyl-sn-glycero-3-phosphoethanolamine (n-C18:1) + H2O -> Sn-Glycero-3-phosphoethanolamine + H+ + Octadecenoate (n-C18:1) | periplasm | - | WP_007191588.1 or WP_007192118.1 | -
SO3R: Sulfite reductase | 5 H+ + 3 NADH + Sulfite -> 3 H2O + Hydrogen sulfide + 3 NAD+ | cytosol | - | - | -